Organism: Alkalilimnicola ehrlichii. Proteins placed by automatic annotation (unreviewed entries).

Sub-pathway: spermidine from putrescine
Step 1 of 1: spermidine synthase (EC 2.5.1.16). Genes: speE (CAL65_09465, A0A3E0WZA5), speE (CAL65_06305, A0A3E0X145)
  S-adenosyl 3-(methylsulfanyl)propylamine + putrescine = S-methyl-5'-thioadenosine + spermidine + H(+) [RHEA:12721]

Pathway: spermidine biosynthesis (amine and polyamine biosynthesis) in Alkalilimnicola ehrlichii.
